Path2Models BMID000000141765: Retinol metabolism
Organism: Pseudoalteromonas sp. (strain SM9913)
2 reactions and 2 genes.
The model assigns no subsystems; reactions are grouped by the KEGG pathway of their KEGG reaction, so a group may be only a fragment of its pathway. Arrows are two-way because the pipeline did not curate directions.

1. retinol:NAD+ oxidoreductase, EC 1.1.1.1, 1.1.1.105
   H(+) + NADH(2-) + retinal ⇌ all-trans-retinol + NAD(+)  (intracellular)
   Genes: PSM_A1422 or PSM_B0592

2. retinol: NADP+ oxidoreductase, EC 1.1.1.-, 1.1.1.105, 1.1.1.300
   H(+) + retinal + NADPH ⇌ all-trans-retinol + NADP(+)  (intracellular)
   Genes: PSM_A1422 or PSM_B0592